Organism: Chlamydomonas reinhardtii
Source: MapMan bin assignment (MapMan 3, JGI v5.5)

Ascorbate and glutathione (1):
- CHLRE_03g148100v5 (uncharacterized protein)

MapMan bin: DNA > repair;redox
Parent bin: DNA
Child terms with annotated genes: DNA > repair;redox > ascorbate and glutathione (1)
